Adenosylcobalamin biosynthesis in Croceibacterium xixiisoli

Class: Cofactor biosynthesis. Proteins placed by automatic annotation (unreviewed entries).

Sub-pathway: adenosylcobalamin from cob(II)yrinate a,c-diamide
Step 2 of 7: corrinoid adenosyltransferase (EC 2.5.1.17). Genes: GRI97_14335 (A0A6I4TZQ6)
  2 cob(II)alamin + reduced [electron-transfer flavoprotein] + 2 ATP = 2 adenosylcob(III)alamin + 2 triphosphate + oxidized [electron-transfer flavoprotein] + 3 H(+) [RHEA:28671]
  2 cob(II)yrinate a,c diamide + reduced [electron-transfer flavoprotein] + 2 ATP = 2 adenosylcob(III)yrinate a,c-diamide + 2 triphosphate + oxidized [electron-transfer flavoprotein] + 3 H(+) [RHEA:11528]
